One subsystem of EMBL GEMs Bauldia litoralis ATCC 35022, a genome-scale metabolic model of Bauldia litoralis ATCC 35022: 7 reactions and 16 genes.
The model file names no subsystems; reactions are grouped by the subsystem or pathway that their identifiers have in BiGG, VMH, KEGG or MetaCyc, so a group may be only a fragment of its pathway.

reaction | equation | compartment | EC | gene rule | PMID
Alanine racemase | L-Alanine <-> D-Alanine | cytosol | 5.1.1.1 | WP_090878021.1 | -
D-Amino acid dehydrogenase | D-Alanine + FAD + H2O -> FADH2 + Ammonium + Pyruvate | cytosol | 1.4.99.1 | WP_090877080.1 or WP_090879265.1 | -
L-alanine transaminase | 2-Oxoglutarate + L-Alanine <-> L-Glutamate + Pyruvate | cytosol | 2.6.1.2 | WP_090874775.1 or WP_090875434.1 | -
Aspartate transaminase | 2-Oxoglutarate + L-Aspartate <-> L-Glutamate + Oxaloacetate | cytosol | 2.6.1.1 | WP_090874187.1 or WP_090876033.1 or WP_090876127.1 or WP_090876594.1 or WP_090877563.1 or WP_090878958.1 or WP_090879527.1 | -
E L-alanine-alpha-keto acid aminotransferase | L-Alanine + Oxaloacetate <-> L-Aspartate + Pyruvate | cytosol | 2.6.1.12 | WP_090876127.1 | -
Asparagine synthase (glutamine-hydrolysing) | L-Aspartate + ATP + L-Glutamine + H2O -> AMP + L-Asparagine + L-Glutamate + H+ + Diphosphate | cytosol | 6.3.5.4 | WP_090874698.1 or WP_090877057.1 or WP_090879763.1 | -
L-aspartate oxidase | L-Aspartate + H2O + O2 -> Hydrogen peroxide + Ammonium + Oxaloacetate | cytosol | 1.4.3.2 | WP_090876482.1 | -

Genes: WP_090878021.1, WP_090874775.1, WP_090875434.1, WP_090874698.1, WP_090877057.1, WP_090879763.1, WP_090876482.1, WP_090874187.1, WP_090876033.1, WP_090876127.1, WP_090876594.1, WP_090877563.1, WP_090878958.1, WP_090879527.1, WP_090877080.1, WP_090879265.1

Subsystem: Alanine and Aspartate Metabolism